Pathway: RNA degradation - Acidiphilium multivorum
KEGG pathway amv03018
Organism: Acidiphilium multivorum (Prokaryotes > Bacteria > Alphaproteobacteria > Acidiphilium)
The steps and any description are KEGG's general ones. This genome's genes are matched to them by orthology.
Only part of this genome's gene assignments is listed here.
Class: Genetic Information Processing > Folding, sorting and degradation

The correct processing, quality control and turnover of cellular RNA molecules are critical to many aspects in the expression of genetic information. In eukaryotes, two major pathways of mRNA decay exist and both pathways are initiated by poly(A) shortening of the mRNA. In the 5' to 3' pathway, this is followed by decapping which then permits the 5' to 3' exonucleolytic degradation of transcripts. In the 3' to 5' pathway, the exosome, a large multisubunit complex, plays a key role. The exosome exists in archaeal cells, too. In bacteria, endoribonuclease E, a key enzyme involved in RNA decay and processing, organizes a protein complex called degradosome. RNase E or R interacts with the phosphate-dependent exoribonuclease polynucleotide phosphorylase, DEAD-box helicases, and additional factors in the RNA-degrading complex.

Genes
* ppk (ACMV_28570): polyphosphate kinase [K00937; EC 2.7.4.1]
* pnp (ACMV_04590): polyribonucleotide nucleotidyltransferase [K00962; EC 2.7.7.8]
* eno (ACMV_01920): enolase 1/2/3 [K01689; EC 4.2.1.11]
* rho (ACMV_12670): transcription termination factor Rho [K03628]
* recQ (ACMV_23470): ATP-dependent DNA helicase RecQ [K03654; EC 5.6.2.4]
* hfq (ACMV_18070): host factor-I protein [K03666]
* dnaK (ACMV_16900): molecular chaperone DnaK [K04043]
* groL (ACMV_14230): chaperonin GroEL [K04077; EC 5.6.1.7]
* groL (ACMV_28230): chaperonin GroEL [K04077; EC 5.6.1.7]
* ACMV_04790: ribonuclease E [K08300; EC 3.1.26.12]
* rppH (ACMV_09860): putative (di)nucleoside polyphosphate hydrolase [K08311; EC 3.6.1.-]
* rhlE (ACMV_29650): ATP-dependent RNA helicase RhlE [K11927; EC 5.6.2.7]
* rnr (ACMV_00370): ribonuclease R [K12573; EC 3.1.13.1]
* rnjA (ACMV_09500): ribonuclease J [K12574; EC 3.1.-.-]
